RNA degradation - Kocuria marina subsp. indica
KEGG pathway kii03018
Organism: Kocuria marina subsp. indica (Prokaryotes > Bacteria > Actinomycetota > Kocuria)
Derived from the reference map by orthology, which does not show that the pathway is active here.
Only part of this genome's gene assignments is listed here.
Class: Genetic Information Processing > Folding, sorting and degradation

## Genes
  KocCE7_08650: polyribonucleotide nucleotidyltransferase [K00962; EC 2.7.7.8]
  KocCE7_12615: CCA tRNA nucleotidyltransferase [K00970; EC 2.7.7.19]
  KocCE7_09535: phosphopyruvate hydratase [K01689; EC 4.2.1.11]
  KocCE7_10200: ATP-dependent DNA helicase RecQ [K03654; EC 5.6.2.4]
  recQ (KocCE7_12550): DNA helicase RecQ [K03654; EC 5.6.2.4]
  dnaK (KocCE7_01880): molecular chaperone DnaK [K04043]
  groL (KocCE7_03460): chaperonin GroEL [K04077; EC 5.6.1.7]
  groL (KocCE7_09825): chaperonin GroEL [K04077; EC 5.6.1.7]
  KocCE7_02845: DEAD/DEAH box helicase [K05592; EC 5.6.2.7]
  KocCE7_05735: Rne/Rng family ribonuclease [K08300; EC 3.1.26.12]
  ppk2 (KocCE7_02960): polyphosphate kinase 2 [K22468; EC 2.7.4.34]
  ppk2 (KocCE7_03325): polyphosphate kinase 2 [K22468; EC 2.7.4.34]
